Clusters of the STRING functional association network
Organism: Bacteroides intestinalis DSM 17393

Mixed, incl. Acetokinase family, and Phosphate acetyl/butyryltransferase: ackA, pta, EDV06590.1, EDV06591.1, EDV06592.1, EDV06593.1, buk
Cell death, and Acyl-CoA N-acyltransferase: EDV07125.1, EDV07126.1, EDV07127.1, EDV07128.1, EDV07129.1
Mixed, incl. O-Antigen nucleotide sugar biosynthesis, and Polysaccharide biosynthetic process: glmM, mdsC, manC, EDV02943.1, EDV02944.1, rfbC, EDV02946.1, EDV02947.1, EDV02948.1, EDV02949.1, EDV02950.1, EDV02951.1, EDV02952.1, EDV02953.1, EDV02954.1, EDV02955.1, EDV02956.1, EDV02958.1, EDV02965.1, EDV02966.1, EDV02967.1, EDV03149.1, EDV03279.1, EDV03352.1, EDV03353.1, EDV03354.1, EDV03355.1, EDV03356.1, EDV03357.1, gmd-2, EDV03359.1, EDV03360.1, EDV03361.1, EDV03362.1, EDV03363.1, EDV03364.1, EDV03365.1, EDV03366.1, EDV03367.1, EDV03368.1, EDV03369.1, EDV03370.1, EDV03371.1, gmd-3, fcl, gmd-4, EDV03934.1, rfbD, EDV04312.1, EDV04313.1, EDV05684.1, rfbB, rfbA
Mixed, incl. O-Antigen nucleotide sugar biosynthesis, and Protein tyrosine kinase activity: glmM, mdsC, manC, EDV02943.1, EDV02944.1, rfbC, EDV02946.1, EDV02947.1, EDV02948.1, EDV02949.1, EDV02950.1, EDV02951.1, EDV02952.1, EDV02953.1, EDV02954.1, EDV02955.1, EDV02956.1, EDV02958.1, EDV02965.1, EDV02966.1, EDV02967.1, EDV03149.1, EDV03279.1, gmd-2, EDV03371.1, gmd-3, fcl, gmd-4, rfbD, EDV04312.1, EDV04313.1, EDV05684.1, rfbB, rfbA
Mixed, incl. Nucleotide-sugar metabolic process, and glucose-1-phosphate thymidylyltransferase activity: mdsC, EDV02943.1, EDV02944.1, rfbC, EDV02946.1, EDV02947.1, EDV02948.1, EDV02949.1, EDV02950.1, EDV02951.1, EDV02952.1, EDV02953.1, EDV02954.1, EDV02955.1, EDV02956.1, EDV02958.1, EDV03149.1, EDV03279.1, EDV03371.1, rfbD, EDV05684.1, rfbB, rfbA
Mixed, incl. Protein tyrosine kinase activity, and Glycosyltransferase subfamily 4-like, N-terminal domain: EDV02947.1, EDV02948.1, EDV02949.1, EDV02950.1, EDV02951.1, EDV02952.1, EDV02953.1, EDV02954.1, EDV02955.1, EDV02956.1, EDV02958.1
Mixed, incl. Protein tyrosine kinase activity, and Polysaccharide transport: EDV02951.1, EDV02952.1, EDV02953.1, EDV02954.1, EDV02955.1, EDV02956.1
Polyketide sugar unit biosynthesis, and UDP binding domain: mdsC, EDV02944.1, rfbC, EDV03149.1, EDV03279.1, EDV03371.1, rfbD, EDV05684.1, rfbB, rfbA
Polyketide sugar unit biosynthesis: rfbC, EDV03149.1, rfbD, rfbB, rfbA
Mixed, incl. De novo CTP biosynthetic process, and Translational termination: EDV05472.1, EDV05473.1, EDV05474.1, pyrH, frr
Mixed, incl. NADP+ binding, and PhoH-like protein: glmM, manC, EDV02965.1, EDV02966.1, EDV02967.1, gmd-2, gmd-3, fcl, gmd-4, EDV04312.1, EDV04313.1
NADP+ binding, and Alpha-D-phosphohexomutase, C-terminal: glmM, manC, gmd-2, gmd-3, fcl, gmd-4
Mixed, incl. PhoH-like protein, and AAA domain: EDV02965.1, EDV02966.1, EDV02967.1, EDV04312.1, EDV04313.1
Mixed, incl. Polysaccharide pyruvyl transferase, and Glycosyl transferases group 1: EDV03352.1, EDV03353.1, EDV03354.1, EDV03355.1, EDV03356.1, EDV03357.1, EDV03359.1, EDV03360.1, EDV03361.1, EDV03362.1, EDV03363.1, EDV03364.1, EDV03365.1, EDV03366.1, EDV03367.1, EDV03368.1, EDV03369.1, EDV03370.1, EDV03934.1
Mixed, incl. Polysaccharide pyruvyl transferase, and Coenzyme F420 hydrogenase/dehydrogenase, beta subunit C terminus: EDV03360.1, EDV03361.1, EDV03362.1, EDV03363.1, EDV03364.1, EDV03365.1, EDV03366.1, EDV03367.1, EDV03368.1, EDV03369.1, EDV03370.1, EDV03934.1
Mixed, incl. Polysaccharide pyruvyl transferase, and Cell aggregation: EDV03360.1, EDV03361.1, EDV03362.1, EDV03363.1, EDV03364.1, EDV03365.1, EDV03366.1
Mixed, incl. Coenzyme F420 hydrogenase/dehydrogenase, beta subunit C terminus, and Polysaccharide pyruvyl transferase: EDV03367.1, EDV03368.1, EDV03369.1, EDV03370.1, EDV03934.1
Mixed, incl. Acetyltransferase (GNAT) domain, and Bacterial sugar transferase: EDV03352.1, EDV03353.1, EDV03354.1, EDV03355.1, EDV03356.1, EDV03357.1
Mixed, incl. Glycosyltransferase Family 4, and NeuB family: EDV06408.1, EDV06409.1, EDV06411.1, EDV06412.1, EDV06413.1, EDV06414.1
Mixed, incl. Glycosyltransferase Family 4, and NAD-dependent epimerase/dehydratase: EDV03922.1, EDV03923.1, EDV03924.1, EDV03925.1, EDV03927.1, EDV03928.1, EDV03929.1, EDV03930.1, EDV03931.1, EDV03932.1, EDV03933.1, EDV03935.1, EDV03936.1, EDV03937.1, EDV03938.1
Mixed, incl. NAD-dependent epimerase/dehydratase, and Toxin-antitoxin system, RelE/ParE toxin family: EDV03922.1, EDV03923.1, EDV03924.1, EDV03925.1, EDV03927.1, EDV03928.1, EDV03929.1, EDV03933.1
Mixed, incl. Glycosyl transferase family 2, and NAD dependent epimerase/dehydratase family: EDV03188.1, EDV03189.1, EDV03190.1, EDV03191.1, gmd, EDV03193.1, EDV03194.1, EDV03195.1, EDV03196.1, EDV03197.1, EDV03198.1, EDV03199.1, EDV03200.1, EDV03201.1, EDV03202.1, EDV03203.1, EDV03204.1, EDV03205.1
Mostly uncharacterized, incl. Glycosyl transferase 4-like, and Glycosyl transferase family 11: EDV03188.1, EDV03189.1, EDV03190.1, EDV03191.1, gmd, EDV03193.1, EDV03194.1, EDV03195.1, EDV03196.1, EDV03197.1, EDV03198.1
Mixed, incl. Glycosyl transferase 4-like, and Glycosyl transferase family 11: EDV03191.1, gmd, EDV03193.1, EDV03194.1, EDV03195.1
Mixed, incl. malonyl-CoA metabolic process, and Polysaccharide pyruvyl transferase: EDV03200.1, EDV03201.1, EDV03202.1, EDV03203.1, EDV03204.1, EDV03205.1
Mixed, incl. Glycosyltransferase sugar-binding region containing DXD motif   , and Glycosyltransferase like family 2: EDV06306.1, EDV06307.1, EDV06308.1, gspA, EDV06310.1, EDV06311.1, EDV06312.1, EDV06313.1, EDV06314.1, EDV06315.1, EDV06316.1, EDV06778.1, EDV06779.1, EDV06780.1
Mixed, incl. Lipoteichoic acid synthase-like, and Glycosyltransferase sugar-binding region containing DXD motif: EDV06310.1, EDV06311.1, EDV06312.1, EDV06313.1, EDV06314.1, EDV06315.1, EDV06316.1
Mixed, incl. Fatty acid biosynthetic process, and NAD-dependent epimerase/dehydratase: EDV03517.1, EDV03518.1, EDV03519.1, EDV03520.1, EDV03522.1, EDV03523.1, EDV03524.1, EDV03525.1, EDV03526.1, EDV03527.1, EDV03528.1, EDV03529.1, EDV03530.1, EDV03531.1, EDV03532.1, EDV03533.1, EDV03534.1, EDV03535.1, EDV03536.1, EDV03537.1, EDV03538.1, EDV03539.1, fabHA-2, EDV03541.1, EDV03542.1, EDV03543.1, EDV03544.1, EDV03545.1, EDV03546.1, EDV03547.1, pseI, pseH, EDV03550.1, pseF, pseC, pseB, EDV03554.1, EDV03555.1, EDV03556.1, EDV03557.1
Mixed, incl. Fatty acid biosynthetic process, and NAD-dependent epimerase/dehydratase: EDV03523.1, EDV03524.1, EDV03525.1, EDV03526.1, EDV03527.1, EDV03528.1, EDV03529.1, EDV03530.1, EDV03531.1, EDV03532.1, EDV03533.1, EDV03534.1, EDV03535.1, EDV03536.1, EDV03537.1, EDV03538.1, EDV03539.1, fabHA-2, EDV03541.1, EDV03542.1, EDV03543.1, EDV03544.1, EDV03545.1, EDV03546.1, EDV03547.1, pseI, pseH, EDV03550.1, pseF, pseC, pseB, EDV03554.1
Mixed, incl. Fatty acid biosynthetic process, and EpsG family: EDV03531.1, EDV03532.1, EDV03533.1, EDV03534.1, EDV03535.1, EDV03536.1, EDV03537.1, EDV03538.1, EDV03539.1, fabHA-2, EDV03541.1, EDV03542.1, EDV03543.1, EDV03544.1, EDV03545.1, EDV03546.1, EDV03547.1, pseI, pseH, EDV03550.1, pseF, pseC, pseB
Mixed, incl. Fatty acid biosynthetic process, and Thiamin diphosphate-binding fold: EDV03537.1, EDV03538.1, EDV03539.1, fabHA-2, EDV03541.1, EDV03542.1, EDV03543.1, EDV03544.1, EDV03545.1, EDV03546.1, EDV03547.1, pseI, pseH, EDV03550.1, pseF, pseC, pseB
Mixed, incl. Phosphopantetheine attachment site, and 3-oxoacyl-[acyl-carrier-protein] reductase (NADPH) activity: EDV03539.1, fabHA-2, EDV03541.1, EDV03542.1, EDV03545.1, EDV03546.1, EDV03547.1
Mixed, incl. NeuB family, and Cytidylyltransferase: pseI, EDV03550.1, pseF, pseC, pseB
Mixed, incl. DNA integration, and Creatinase, N-terminal: EDV06657.1, EDV06658.1, EDV06659.1, xerC, RaiA
Mixed, incl. Steroid biosynthetic process, and Glycosyl transferase family 4: EDV03523.1, EDV03524.1, EDV03525.1, EDV03526.1, EDV03528.1
Mixed, incl. Riboflavin metabolic process, and TonB-dependent receptor-like: EDV03517.1, EDV03518.1, EDV03519.1, EDV03520.1, EDV03522.1
Mixed, incl. Septation, and Acetyltransferase (GNAT) domain: EDV03307.1, EDV03308.1, EDV03309.1, ysxC, EDV03312.1
Mixed, incl. Xenobiotic transport, and HAD hydrolase, subfamily IA: EDV07494.1, EDV07495.1, EDV07496.1, EDV07500.1, xerD, aroQ, EDV06448.1, EDV06478.1, EDV06733.1, EDV06734.1, EDV06899.1, EDV03174.1, EDV03176.1, EDV03177.1, EDV03513.1, EDV04721.1, EDV04722.1, EDV04723.1, EDV04960.1, EDV04961.1, EDV04962.1, EDV05430.1, EDV05583.1, EDV05584.1, EDV05585.1, EDV05586.1, EDV05587.1
Mixed, incl. Xenobiotic transport, and HAD hydrolase, subfamily IA: EDV07494.1, EDV07495.1, EDV07496.1, EDV07500.1, EDV06478.1, EDV06733.1, EDV06734.1, EDV03174.1, EDV03176.1, EDV03177.1, EDV03513.1, EDV04721.1, EDV04722.1, EDV04723.1, EDV04960.1, EDV04961.1, EDV04962.1
Xenobiotic transport, and HAD hydrolase, subfamily IA: EDV07494.1, EDV07495.1, EDV07496.1, EDV07500.1, EDV06478.1, EDV06733.1, EDV06734.1, EDV03174.1, EDV03176.1, EDV03177.1, EDV03513.1
